S-methylmethionine cycle

Organism: Medicago truncatula
Source: Plant Reactome R-MTR-1119349; GO: S-methylmethionine cycle (GO:0033528)

Inferred computationally, by protein orthology, from the curated rice pathway; names of forms and residue numbers follow that pathway's proteins.

Part of: Amino acid metabolism

Steps in order:

Reaction 1: S-methyl-L-methionine+L-homocysteine->L-methionine
Reaction: LHCYS + SMM → L-Met
Compartment: cytosol
Enzyme or catalyst: homocysteine S-methyltransferase, S-adenosylmethionine-homocysteine S-methyltransferase activity (EC 2.1.1.10)
Where:
  LHCYS = L-homocysteine
  SMM = S-methyl-L-methionine zwitterion
  L-Met = L-methionine zwitterion
  homocysteine S-methyltransferase = any of LOC11422561, Homologues of homocysteine S-methyltransferase protein (LOC_OS12G41390.1)
  Homologues of homocysteine S-methyltransferase protein (LOC_OS12G41390.1) = any of LOC25485172, LOC25499146
Follows, from another pathway: cystathionine beta-lyase (in Methionine biosynthesis II)
Leads to: step 2

Reaction 2: Methionine S-methyltransferase
Reaction: L-Met + AdoMet → AdoHcy + SMM
Compartment: cytosol
Enzyme or catalyst: LOC11434316, methionine S-methyltransferase activity (EC 2.1.1.12)
Where:
  AdoMet = S-adenosyl-L-methionine zwitterion
  AdoHcy = S-adenosyl-L-homocysteine zwitterion
Leads to: step 1

Genes (4): LOC11422561, LOC11434316, LOC25485172, LOC25499146